KBase model GCF_000012225.1: Inorganic Ion Transport and Metabolism
Organism: Aster yellows witches'-broom phytoplasma AYWB
4 reactions and 1 gene.
The model file names no subsystems; reactions are grouped by the subsystem or pathway that their identifiers have in BiGG, VMH, KEGG or MetaCyc, so a group may be only a fragment of its pathway.

1. Cadmium-translocating P-type ATPase, EC 3.6.3.3, 3.6.3.46, 3.A.3.-.-
   H2O [cytosol] + ATP [cytosol] + Cd2+ [cytosol] -> ADP [cytosol] + Phosphate [cytosol] + H+ [cytosol] + Cd2+ [extracellular space]
   Genes: AYWB_RS02250

2. ATP phosphohydrolase (ferric-ion-transporting), EC 3.6.3.30, 7.2.2.e
   H2O [cytosol] + ATP [cytosol] + fe3 [extracellular space] -> ADP [cytosol] + Phosphate [cytosol] + H+ [cytosol] + fe3 [cytosol]

3. Mercury (Hg+2) ABC transporter
   H2O [cytosol] + ATP [cytosol] + Hg2+ [cytosol] -> ADP [cytosol] + Phosphate [cytosol] + H+ [cytosol] + Hg2+ [extracellular space]
   Genes: AYWB_RS02250

4. Zn2+-exporting ATPase, EC 3.6.3.5, 7.2.2.j
   ADP [cytosol] + Phosphate [cytosol] + Zn2+ [extracellular space] + H+ [cytosol] -> H2O [cytosol] + ATP [cytosol] + Zn2+ [cytosol]